Asparagine biosynthesis in Pollutimonas thiosulfatoxidans YE3

Genome GCF_004022565.1 (Betaproteobacteria); 1 of 2 orthologous groups present.

- AsnB, Asparagine synthetase B (glutamine-hydrolyzing) (COG0367; EC 6.3.5.4): CKA81_RS00520 (WP_128353542.1, 639 aa), CKA81_RS13260 (WP_128355701.1, 593 aa)
  L-aspartate + L-glutamine + ATP + H2O = L-asparagine + L-glutamate + AMP + diphosphate + H(+)
Not found in this genome: AsnA (COG2502)
